MapMan bin: Enzyme classification > EC_1 oxidoreductases > EC_1.4 oxidoreductase acting on CH-NH2 group of donor
Species: Cenchrus purpureus
Database: MapMan bin assignment (PLAZA 5.0)
Identifier: 50.1.4
Parent bin: Enzyme classification > EC_1 oxidoreductases

Genes assigned to this bin (9):
GWHGAORA007354 GWHGAORA017839 GWHGAORA022605 GWHGAORA024207 GWHGAORA048439 GWHGAORA052579 GWHGAORA059660 GWHGAORA062023 GWHGAORA062031
